A KEGG organism pathway
Organism: Lentilactobacillus terminaliae (Prokaryotes > Bacteria > Bacilli > Lentilactobacillus)
Projected from a reference pathway through KEGG orthologs, so not all of it need apply to this organism.
Only part of this genome's gene assignments is listed here.

## Reactions
* Glycine => L-Serine. 5,10-Methylenetetrahydrofolate + Glycine + H2O <=> Tetrahydrofolate + L-Serine (R00945, EC 2.1.2.1). Catalysed by glycine hydroxymethyltransferase: glyA (O0236_006400).
* 2-Phospho-D-glycerate <=> Phosphoenolpyruvate. 2-Phospho-D-glycerate <=> Phosphoenolpyruvate + H2O (R00658, EC 4.2.1.11). Catalysed by enolase 1/2/3: eno (O0236_004120).
* Acetyl phosphate <=> Acetyl-CoA. Acetyl-CoA + Orthophosphate <=> CoA + Acetyl phosphate (R00230, EC 2.3.1.8). Catalysed by phosphate acetyltransferase: pta (O0236_004160).
* D-arabino-Hex-3-ulose 6-phosphate <=> D-Fructose 6-phosphate (R05339, EC 5.3.1.27). Catalysed by 6-phospho-3-hexuloisomerase: hxlB (O0236_001270).
* 3-Phosphonooxypyruvate => O-Phospho-L-serine. O-Phospho-L-serine + 2-Oxoglutarate <=> 3-Phosphonooxypyruvate + L-Glutamate (R04173, EC 2.6.1.52). Catalysed by phosphoserine aminotransferase: serC (O0236_000705).
* L-Serine => 5,10-Methylenetetrahydromethanopterin. L-Serine + 5,6,7,8-Tetrahydromethanopterin <=> 5,10-Methylenetetrahydromethanopterin + Glycine + H2O (R09099, EC 2.1.2.1). Catalysed by glycine hydroxymethyltransferase: glyA.

This pathway is Methane metabolism - Lentilactobacillus terminaliae.
KEGG pathway ltm00680
Class: Metabolism > Energy metabolism
